UDP-N-acetyl-alpha-D-glucosamine biosynthesis in Tsukamurella tyrosinosolvens

Class: Nucleotide-sugar biosynthesis. Proteins placed by automatic annotation (unreviewed entries).

Sub-pathway: UDP-N-acetyl-alpha-D-glucosamine from N-acetyl-alpha-D-glucosamine 1-phosphate
Step 1 of 1: UDP-N-acetylglucosamine diphosphorylase (EC 2.7.7.23); glucosamine-1-phosphate N-acetyltransferase (EC 2.3.1.157). Genes: glmU (SAMN04489793_1324, A0A1H4P0A3)
  N-acetyl-alpha-D-glucosamine 1-phosphate + UTP + H(+) = UDP-N-acetyl-alpha-D-glucosamine + diphosphate [RHEA:13509]
  alpha-D-glucosamine 1-phosphate + acetyl-CoA = N-acetyl-alpha-D-glucosamine 1-phosphate + CoA + H(+) [RHEA:13725]
